MapMan bin: Secondary metabolism > phenolics > flavonoid biosynthesis > flavanones > chalcone isomerase
Species: Beta vulgaris
Database: MapMan bin assignment (PLAZA 5.0)
Identifier: 9.2.2.3.1
Parent bin: Secondary metabolism > phenolics > flavonoid biosynthesis > flavanones

Genes assigned to this bin (3):
- EL10Ac2g02642
- EL10Ac2g03488
- EL10Ac2g03495
